Cobalamin transport and metabolism - Pseudorhodobacter turbinis
KEGG pathway pseb04980
Organism: Pseudorhodobacter turbinis (Prokaryotes > Bacteria > Alphaproteobacteria > Pseudorhodobacter)
The steps and any description are KEGG's general ones. This genome's genes are matched to them by orthology.
Class: Organismal Systems > Digestive system

Interactions and regulation (reference wiring, genes placed by orthology):
EOK75_15150 [MMAB] activates Cob(II)alamin by binding.
Cobamide coenzyme activates scpA.
Cobamide coenzyme binds meaB.
meaB binds scpA.

Genes:
EOK75_15150: cob(I)yrinic acid a,c-diamide adenosyltransferase [K00798; EC 2.5.1.17]
meaB (EOK75_05160): methylmalonyl Co-A mutase-associated GTPase MeaB [K07588; EC 3.6.5.-]
scpA (EOK75_00670): methylmalonyl-CoA mutase [K01847; EC 5.4.99.2]
bmt (EOK75_13725): betaine--homocysteine S-methyltransferase [K00548; EC 2.1.1.13]
metH (EOK75_09980): methionine synthase [K00548; EC 2.1.1.13]
EOK75_09985: 5-methyltetrahydrofolate--homocysteine methyltransferase [K00548; EC 2.1.1.13]
EOK75_15315: methyltetrahydrofolate cobalamin methyltransferase [K00548; EC 2.1.1.13]
